Organism: Panicum hallii
Source: MapMan bin assignment (PLAZA 5.0)

Genes assigned to this bin (1):
- Pahal.3G241700

MapMan bin: Cell cycle organisation > DNA replication > preinitiation > MCM replicative DNA helicase complex > component MCM3
Identifier: 13.2.1.2.2
Parent bin: Cell cycle organisation > DNA replication > preinitiation > MCM replicative DNA helicase complex
